Organism: Mus musculus (translated from human by orthology)

Regulation collected from pathway and interaction resources:
1. E2f4 (Transcription factor E2F4) regulates transcription of [this gene product] [HTRIdb; PMID 17531812]
2. Foxp3 (Forkhead box protein P3) regulates transcription of [this gene product] [HTRIdb; PMID 20554955]

Target: Eif4e3
Identifier: Q9DBB5
Protein name: Eukaryotic translation initiation factor 4E type 3